L-proline biosynthesis in Sphingomonas chungangi

Class: Amino-acid biosynthesis. Proteins placed by automatic annotation (unreviewed entries).

Sub-pathway: L-glutamate 5-semialdehyde from L-glutamate
Step 1 of 2: glutamate 5-kinase (EC 2.7.2.11). Genes: proB (HZF05_05055, A0A838L252)
  L-glutamate + ATP = L-glutamyl 5-phosphate + ADP [RHEA:14877]
Step 2 of 2: glutamate-5-semialdehyde dehydrogenase (EC 1.2.1.41). Genes: proA (HZF05_01480, A0A838L3F8)
  L-glutamate 5-semialdehyde + phosphate + NADP(+) = L-glutamyl 5-phosphate + NADPH + H(+) [RHEA:19541]

Sub-pathway: L-proline from L-glutamate 5-semialdehyde
Step 1 of 1: pyrroline-5-carboxylate reductase (EC 1.5.1.2). Genes: proC (HZF05_16875, A0A838LAM4)
  L-proline + NAD(+) = (S)-1-pyrroline-5-carboxylate + NADH + 2 H(+) [RHEA:14105]
  L-proline + NADP(+) = (S)-1-pyrroline-5-carboxylate + NADPH + 2 H(+) [RHEA:14109]
